18 > 12 > 2 > 2 > 2
Solanum tuberosum, MapMan bin assignment (Mercator4 v7, UniTato)

Identifier: 18.12.2.2.2
Parent bin: 18 > 12 > 2 > 2

Genes assigned to this bin (2):
- Soltu.DM.02G031040
- Soltu.DM.05G000600
